Valine, leucine and isoleucine biosynthesis - Streptomyces cathayae
KEGG pathway scay00290
Organism: Streptomyces cathayae (Prokaryotes > Bacteria > Actinomycetota > Streptomyces)
Genes are placed on KEGG's reference pathway by orthology. The organism may not use every step.
Only part of this genome's gene assignments is listed here.
Class: Metabolism > Amino acid metabolism

Valine/isoleucine biosynthesis, pyruvate => valine / 2-oxobutanoate => isoleucine (module M00019, complete in this genome):
1. Pyruvate => (S)-2-Acetolactate. (S)-2-Acetolactate + CO2 <=> 2 Pyruvate (R00226, EC 2.2.1.6). Catalysed by acetolactate synthase I/III small subunit: ilvN (PYS65_10835).
2. (S)-2-Acetolactate <=> 3-Hydroxy-3-methyl-2-oxobutanoic acid (R05071, EC 1.1.1.86). Catalysed by ketol-acid reductoisomerase: ilvC (PYS65_10830).
3. 3-Hydroxy-3-methyl-2-oxobutanoic acid <=> (R)-2,3-Dihydroxy-3-methylbutanoate. (R)-2,3-Dihydroxy-3-methylbutanoate + NADP+ <=> 3-Hydroxy-3-methyl-2-oxobutanoic acid + NADPH + H+ (R04440, EC 1.1.1.86). Catalysed by ketol-acid reductoisomerase: ilvC.
- Alternative to steps 2-3: (S)-2-Acetolactate => (R)-2,3-Dihydroxy-3-methylbutanoate. (R)-2,3-Dihydroxy-3-methylbutanoate + NADP+ <=> (S)-2-Acetolactate + NADPH + H+ (R04439, EC 1.1.1.86). Catalysed by ketol-acid reductoisomerase: ilvC.
4. (R)-2,3-Dihydroxy-3-methylbutanoate => 3-Methyl-2-oxobutanoic acid. (R)-2,3-Dihydroxy-3-methylbutanoate <=> 3-Methyl-2-oxobutanoic acid + H2O (R04441, EC 4.2.1.9). Catalysed by dihydroxy-acid dehydratase: ilvD (PYS65_15850).
5. 3-Methyl-2-oxobutanoic acid => L-Valine. Reaction R01214.
6. New starting compound: 2-Oxobutanoate => (S)-2-Aceto-2-hydroxybutanoate. Pyruvate + 2-Oxobutanoate <=> (S)-2-Aceto-2-hydroxybutanoate + CO2 (R08648, EC 2.2.1.6). Catalysed by acetolactate synthase I/III small subunit: ilvN.
7. (S)-2-Aceto-2-hydroxybutanoate <=> (R)-3-Hydroxy-3-methyl-2-oxopentanoate (R05069, EC 1.1.1.86). Catalysed by ketol-acid reductoisomerase: ilvC.
8. (R)-3-Hydroxy-3-methyl-2-oxopentanoate <=> (R)-2,3-Dihydroxy-3-methylpentanoate. (R)-2,3-Dihydroxy-3-methylpentanoate + NADP+ <=> (R)-3-Hydroxy-3-methyl-2-oxopentanoate + NADPH + H+ (R05068, EC 1.1.1.86). Catalysed by ketol-acid reductoisomerase: ilvC.
9. (R)-2,3-Dihydroxy-3-methylpentanoate => (S)-3-Methyl-2-oxopentanoic acid. (R)-2,3-Dihydroxy-3-methylpentanoate <=> (S)-3-Methyl-2-oxopentanoic acid + H2O (R05070, EC 4.2.1.9). Catalysed by dihydroxy-acid dehydratase: ilvD.
10. (S)-3-Methyl-2-oxopentanoic acid => L-Isoleucine. Reaction R02199.

Leucine biosynthesis, 2-oxoisovalerate => 2-oxoisocaproate (module M00432, complete in this genome):
1. 3-Methyl-2-oxobutanoic acid + Acetyl-CoA => alpha-Isopropylmalate. alpha-Isopropylmalate + CoA <=> Acetyl-CoA + 3-Methyl-2-oxobutanoic acid + H2O (R01213, EC 2.3.3.13). Catalysed by 2-isopropylmalate synthase: cimA (PYS65_10790), leuA (PYS65_24715).
2. alpha-Isopropylmalate <=> (2R,3S)-3-Isopropylmalate. alpha-Isopropylmalate <=> 2-Isopropylmaleate + H2O (R03968, EC 4.2.1.33). Catalysed by 3-isopropylmalate/(R)-2-methylmalate dehydratase large subunit: leuC (PYS65_10675); 3-isopropylmalate/(R)-2-methylmalate dehydratase small subunit: leuD (PYS65_10670). Then: (2R,3S)-3-Isopropylmalate <=> 2-Isopropylmaleate + H2O (R04001, EC 4.2.1.33). Catalysed by 3-isopropylmalate/(R)-2-methylmalate dehydratase large subunit: leuC; 3-isopropylmalate/(R)-2-methylmalate dehydratase small subunit: leuD.
3. (2R,3S)-3-Isopropylmalate => 4-Methyl-2-oxopentanoate. Reaction R04426 then R01652.

Further reactions:
- (R)-2-Methylmalate => 2-Methylmaleate. (R)-2-Methylmalate <=> 2-Methylmaleate + H2O (R03896, EC 4.2.1.35). Catalysed by 3-isopropylmalate/(R)-2-methylmalate dehydratase large subunit: leuC; 3-isopropylmalate/(R)-2-methylmalate dehydratase small subunit: leuD.
- 2-Methylmaleate => D-erythro-3-Methylmalate. 2-Methylmaleate + H2O <=> D-erythro-3-Methylmalate (R03898, EC 4.2.1.35). Catalysed by 3-isopropylmalate/(R)-2-methylmalate dehydratase large subunit: leuC; 3-isopropylmalate/(R)-2-methylmalate dehydratase small subunit: leuD.
- 3-Methyl-2-oxobutanoic acid <=> L-Valine. L-Valine + Pyruvate <=> 3-Methyl-2-oxobutanoic acid + L-Alanine (R01215, EC 2.6.1.66). Catalysed by alanine-synthesizing transaminase: PYS65_06920, PYS65_13450.

Modules complete in this genome:
- Valine/isoleucine biosynthesis, pyruvate => valine / 2-oxobutanoate => isoleucine (M00019)
- Isoleucine biosynthesis, threonine => 2-oxobutanoate => isoleucine (M00570)
- Leucine biosynthesis, 2-oxoisovalerate => 2-oxoisocaproate (M00432)
